Amino acids and related molecules in Thermocrinis albus DSM 14484
Subsystem of EMBL GEMs Thermocrinis albus DSM 14484, a genome-scale metabolic model of Thermocrinis albus DSM 14484. It holds 6 reactions and 4 genes.
The model file names no subsystems; reactions are grouped by the subsystem or pathway that their identifiers have in BiGG, VMH, KEGG or MetaCyc, so a group may be only a fragment of its pathway.

- (R)-2,3-Dihydroxy-3-methylpentanoate -> H2O + R 2 Oxo 3 methylpentanoate in the cytosol. Dihydroxy acid dehydratase  2 3 dihydroxy 3 methylpentanoate, encoded by WP_012992424.1.
- H2O + L-Isoleucine + NAD+ <-> H+ + NADH + Ammonium + R 2 Oxo 3 methylpentanoate in the cytosol. Isoleucine dehydrogenase (EC 1.4.1.20, 1.4.1.9), no gene assigned.
- D-erythro-1-(Imidazol-4-yl)glycerol 3-phosphate + H+ -> H2O + 3-(Imidazol-4-yl)-2-oxopropyl phosphate in the cytosol. Imidazoleglycerol phosphate dehydratase (EC 4.2.1.19), encoded by WP_012991345.1.
- N2-Acetyl-L-ornithine + L-Glutamate <-> N-Acetyl-L-glutamate + L Ornithine in the cytosol. Ornithine transacetylase (EC 2.3.1.35), encoded by WP_012991869.1.
- Carbamoyl phosphate + L Ornithine <-> L-Citrulline + H+ + Phosphate in the cytosol. Ornithine carbamoyltransferase (EC 2.1.3.3), encoded by WP_012991201.1.
- L-Aspartate + 2-keto-4-methylthiobutyrate -> L-Methionine + Oxaloacetate in the cytosol. 2 keto 4 methylthiobutyrate transamination, no gene assigned.